Gluconeogenesis in Tepidimonas charontis

Class: Carbohydrate biosynthesis. Proteins placed by automatic annotation (unreviewed entries).

Member: phosphoenolpyruvate carboxykinase (GTP) (EC 4.1.1.32). Genes: pckG (Tchar_00880, A0A554XHK5)
  oxaloacetate + GTP = phosphoenolpyruvate + GDP + CO2 [RHEA:10388]
Member: pyruvate, water dikinase (EC 2.7.9.2). Genes: ppsA (Tchar_00100, A0A554XKY1)
  pyruvate + ATP + H2O = phosphoenolpyruvate + AMP + phosphate + 2 H(+) [RHEA:11364]
Member: glucose-6-phosphate isomerase (EC 5.3.1.9). Genes: pgi (Tchar_01418, A0A554XF26)
  alpha-D-glucose 6-phosphate = beta-D-fructose 6-phosphate [RHEA:11816]
Member: triose-phosphate isomerase (EC 5.3.1.1). Genes: tpiA (Tchar_01400, A0A554XF70)
  D-glyceraldehyde 3-phosphate = dihydroxyacetone phosphate [RHEA:18585]
